Organism: Jiella pacifica. Proteins placed by automatic annotation (unreviewed entries).

Sub-pathway: L-serine from 3-phospho-D-glycerate
Step 1 of 3: phosphoglycerate dehydrogenase (EC 1.1.1.95). Genes: GTK09_22690 (A0A6N9T7F2)
  (2R)-3-phosphoglycerate + NAD(+) = 3-phosphooxypyruvate + NADH + H(+) [RHEA:12641]
Step 2 of 3: phosphoserine transaminase (EC 2.6.1.52). Genes: GTK09_22695 (A0A6N9T9L1)
  O-phospho-L-serine + 2-oxoglutarate = 3-phosphooxypyruvate + L-glutamate [RHEA:14329]
Step 3 of 3: phosphoserine phosphatase (EC 3.1.3.3). Genes: serB (GTK09_03915, A0A6N9SX12)
  O-phospho-D-serine + H2O = D-serine + phosphate [RHEA:24873]
  O-phospho-L-serine + H2O = L-serine + phosphate [RHEA:21208]

Pathway: L-serine biosynthesis (amino-acid biosynthesis) in Jiella pacifica.
